EMBL GEMs Alkaliflexus imshenetskii DSM 15055 Z 7010: Threonine and Lysine Metabolism
Organism: Alkaliflexus imshenetskii DSM 15055 Z 7010
12 reactions and 15 genes.
The model file names no subsystems; reactions are grouped by the subsystem or pathway that their identifiers have in BiGG, VMH, KEGG or MetaCyc, so a group may be only a fragment of its pathway.

1. Aspartate kinase, EC 2.7.2.4
   L-Aspartate + ATP <=> 4-Phospho-L-aspartate + ADP  (cytosol)
   Genes: WP_026474688.1 or WP_026475340.1

2. Aspartate-semialdehyde dehydrogenase, EC 1.2.1.11
   L-Aspartate 4-semialdehyde + NADP+ + Phosphate <=> 4-Phospho-L-aspartate + H+ + NADPH  (cytosol)
   Genes: WP_026474065.1

3. L-allo-threonine dehydrogenase, EC 1.1.1.381
   L-Allo-threonine + NADP+ <=> L-2-Amino-3-oxobutanoate + H+ + NADPH  (cytosol)
   Genes: WP_026475028.1 or WP_026475199.1

4. Homoserine dehydrogenase (NADPH), EC 1.1.1.3
   L-Homoserine + NADP+ <=> L-Aspartate 4-semialdehyde + H+ + NADPH  (cytosol)
   Genes: WP_026474364.1 or WP_026475340.1

5. Dihydrodipicolinate synthase
   L-Aspartate 4-semialdehyde + Pyruvate => 2,3-Dihydrodipicolinate + H+ + 2 H2O  (cytosol)
   Genes: WP_044117942.1

6. Homoserine kinase, EC 2.7.1.39
   ATP + L-Homoserine => ADP + H+ + O-Phospho-L-homoserine  (cytosol)

7. Threonine synthase, EC 4.2.3.1
   H2O + O-Phospho-L-homoserine => Phosphate + L-Threonine  (cytosol)
   Genes: WP_026473500.1 or WP_026475638.1

8. Succinyl-diaminopimelate desuccinylase, EC 3.5.1.18
   H2O + N-Succinyl-LL-2,6-diaminoheptanedioate => LL-2,6-Diaminoheptanedioate + Succinate  (cytosol)
   Genes: WP_026474643.1

9. Diaminopimelate epimerase, EC 5.1.1.7
   LL-2,6-Diaminoheptanedioate <=> Meso-2,6-Diaminoheptanedioate  (cytosol)
   Genes: WP_026473041.1

10. Diaminopimelate decarboxylase, EC 4.1.1.20
   Meso-2,6-Diaminoheptanedioate + H+ => CO2 + L-Lysine  (cytosol)
   Genes: WP_026474687.1

11. Succinyldiaminopimelate transaminase, EC 2.6.1.17
   2-Oxoglutarate + N-Succinyl-LL-2,6-diaminoheptanedioate <=> L-Glutamate + N-Succinyl-2-L-amino-6-oxoheptanedioate  (cytosol)
   Genes: WP_026475324.1

12. Tetrahydrodipicolinate succinylase, EC 2.3.1.117
   H2O + Succinyl-CoA + 2,3,4,5-Tetrahydrodipicolinate => CoA + N-Succinyl-2-L-amino-6-oxoheptanedioate  (cytosol)
   Genes: WP_026474467.1 or WP_026474929.1